Valine, leucine and isoleucine biosynthesis - Bradysia coprophila
KEGG pathway bcoo00290
Organism: Bradysia coprophila (Eukaryotes > Animals > Insects > Diptera)
Projected from a reference pathway through KEGG orthologs, so not all of it need apply to this organism.
Class: Metabolism > Amino acid metabolism

Reactions
  3-Methyl-2-oxobutanoic acid => L-Valine. L-Valine + 2-Oxoglutarate <=> 3-Methyl-2-oxobutanoic acid + L-Glutamate (R01214, EC 2.6.1.42). Catalysed by branched-chain amino acid aminotransferase: Bcat (119069570).
  (S)-3-Methyl-2-oxopentanoic acid => L-Isoleucine. L-Isoleucine + 2-Oxoglutarate <=> (S)-3-Methyl-2-oxopentanoic acid + L-Glutamate (R02199, EC 2.6.1.42). Catalysed by branched-chain amino acid aminotransferase: Bcat.
  L-Threonine => 2-Oxobutanoate. L-Threonine <=> 2-Oxobutanoate + Ammonia (R00996, EC 4.3.1.19). Catalysed by threonine dehydratase: 119072635, 119074860, 119085107; L-serine/L-threonine ammonia-lyase: 119082974, 119075550, 119079726, 119079958.
  L-Leucine <=> 4-Methyl-2-oxopentanoate. L-Leucine + 2-Oxoglutarate <=> 4-Methyl-2-oxopentanoate + L-Glutamate (R01090, EC 2.6.1.42). Catalysed by branched-chain amino acid aminotransferase: Bcat.

Compounds on the reference map, across all species
Pyruvate; Acetyl-CoA; 2-Oxobutanoate; L-Leucine; 3-Methyl-2-oxobutanoic acid; L-Valine; L-Threonine; 4-Methyl-2-oxopentanoate; L-Isoleucine; (S)-3-Methyl-2-oxopentanoic acid; 2-Methylmaleate; alpha-Isopropylmalate; (R)-2-Methylmalate; 2-Isopropylmaleate; 3-Hydroxy-3-methyl-2-oxobutanoic acid; (2S)-2-Isopropyl-3-oxosuccinate; (R)-2,3-Dihydroxy-3-methylbutanoate; (2R,3S)-3-Isopropylmalate; (S)-2-Aceto-2-hydroxybutanoate; (R)-2,3-Dihydroxy-3-methylpentanoate; (S)-2-Acetolactate; D-erythro-3-Methylmalate; (R)-3-Hydroxy-3-methyl-2-oxopentanoate

Related pathways
  Glycine, serine and threonine metabolism; Valine, leucine and isoleucine degradation; Pyruvate metabolism
